L-arginine biosynthesis in Paenibacillus tianmuensis

Class: Amino-acid biosynthesis. Proteins placed by automatic annotation (unreviewed entries).

Sub-pathway: N(2)-acetyl-L-ornithine from L-glutamate
Step 1 of 4: amino-acid N-acetyltransferase (EC 2.3.1.1); glutamate N-acetyltransferase (EC 2.3.1.35). Genes: argJ (SAMN04487970_103149, A0A1G4SNJ9)
  L-glutamate + acetyl-CoA = N-acetyl-L-glutamate + CoA + H(+) [RHEA:24292]
  N(2)-acetyl-L-ornithine + L-glutamate = N-acetyl-L-glutamate + L-ornithine [RHEA:15349]
Step 2 of 4: acetylglutamate kinase (EC 2.7.2.8). Genes: argB (SAMN04487970_103148, A0A1G4SN71)
  N-acetyl-L-glutamate + ATP = N-acetyl-L-glutamyl 5-phosphate + ADP [RHEA:14629]
Step 3 of 4: N-acetyl-gamma-glutamyl-phosphate reductase (EC 1.2.1.38). Genes: argC (SAMN04487970_103150, A0A1G4SMR8)
  N-acetyl-L-glutamate 5-semialdehyde + phosphate + NADP(+) = N-acetyl-L-glutamyl 5-phosphate + NADPH + H(+) [RHEA:21588]
Step 4 of 4: acetylornithine transaminase (EC 2.6.1.11). Genes: argD (SAMN04487970_103147, A0A1G4SMW2)
  N(2)-acetyl-L-ornithine + 2-oxoglutarate = N-acetyl-L-glutamate 5-semialdehyde + L-glutamate [RHEA:18049]

Sub-pathway: carbamoyl phosphate from bicarbonate
Step 1 of 1: carbamoyl-phosphate synthase (glutamine-hydrolyzing) (EC 6.3.5.5). Genes: carA (SAMN04487970_1009131, A0A1G4QXC3)
  hydrogencarbonate + L-glutamine + 2 ATP + H2O = carbamoyl phosphate + L-glutamate + 2 ADP + phosphate + 2 H(+) [RHEA:18633]
  L-glutamine + H2O = L-glutamate + NH4(+) [RHEA:15889]
Step 1 of 1: carbamoyl-phosphate synthase (glutamine-hydrolyzing) (EC 6.3.5.5); carbamoyl-phosphate synthase (ammonia) (EC 6.3.4.16). Genes: carB (SAMN04487970_1009132, A0A1G4QXV6)
  hydrogencarbonate + L-glutamine + 2 ATP + H2O = carbamoyl phosphate + L-glutamate + 2 ADP + phosphate + 2 H(+) [RHEA:18633]
  hydrogencarbonate + NH4(+) + 2 ATP = carbamoyl phosphate + 2 ADP + phosphate + 2 H(+) [RHEA:18029]

Sub-pathway: L-arginine from L-ornithine and carbamoyl phosphate
Step 2 of 3: argininosuccinate synthase (EC 6.3.4.5). Genes: argG (SAMN04487970_103145, A0A1G4SN59)
  L-citrulline + L-aspartate + ATP = 2-(N(omega)-L-arginino)succinate + AMP + diphosphate + H(+) [RHEA:10932]
Step 3 of 3: argininosuccinate lyase (EC 4.3.2.1). Genes: argH (SAMN04487970_103144, A0A1G4SN92), argH (SAMN04487970_104622, A0A1G4TAE8)
  2-(N(omega)-L-arginino)succinate = fumarate + L-arginine [RHEA:24020]

Not placed at a step:
Other members. Genes: argR (SAMN04487970_100158, A0A1G4P4N0)
